A KEGG organism pathway
Organism: Candidatus Vallotiella hemipterorum (Prokaryotes > Bacteria > Betaproteobacteria > Vallotiella)
The steps and any description are KEGG's general ones. This genome's genes are matched to them by orthology.

## Genes
  htpG (MYVALT_G_02360): Chaperone protein HtpG [K04079]
  MYVALT_C_T0010: tRNA-Met [K14230]
  MYVALT_F_T0020: tRNA-Met [K14230]
  MYVALT_G_T0060: tRNA-Met [K14230]
  dnaK (MYVALT_F_00820): Chaperone protein DnaK [K04043]
  groL (MYVALT_G_01940): 60 kDa chaperonin [K04077; EC 5.6.1.7]

The pathway described above: Integrated stress response (ISR) signaling pathway - Candidatus Vallotiella hemipterorum
KEGG pathway vtr04156
Class: Cellular Processes > Cell growth and death
